(R)-pantothenate biosynthesis in Simiaoa sunii

Class: Cofactor biosynthesis. Proteins placed by automatic annotation (unreviewed entries).

Sub-pathway: (R)-pantoate from 3-methyl-2-oxobutanoate
Step 2 of 2: 2-dehydropantoate 2-reductase (EC 1.1.1.169). Genes: H9Q77_01040 (A0A7G9FW59)
  (R)-pantoate + NADP(+) = 2-dehydropantoate + NADPH + H(+) [RHEA:16233]
